Adenosylcobalamin biosynthesis in Pseudomonas leptonychotis

Class: Cofactor biosynthesis. Proteins placed by automatic annotation (unreviewed entries).

Sub-pathway: precorrin-2 from uroporphyrinogen III
Step 1 of 1: uroporphyrinogen-III C-methyltransferase (EC 2.1.1.107); precorrin-2 dehydrogenase (EC 1.3.1.76); sirohydrochlorin ferrochelatase (EC 4.99.1.4). Genes: cobA (D8779_11625, A0A4T1ZVG8)
  uroporphyrinogen III + 2 S-adenosyl-L-methionine = precorrin-2 + 2 S-adenosyl-L-homocysteine + H(+) [RHEA:32459]
  precorrin-2 + NAD(+) = sirohydrochlorin + NADH + 2 H(+) [RHEA:15613]
  siroheme + 2 H(+) = sirohydrochlorin + Fe(2+) [RHEA:24360]

Sub-pathway: cob(II)yrinate a,c-diamide from precorrin-2 (aerobic route)
Step 1 of 10: precorrin-2 C(20)-methyltransferase (EC 2.1.1.130). Genes: D8779_07360 (A0A4T2A0I4)
  precorrin-2 + S-adenosyl-L-methionine = precorrin-3A + S-adenosyl-L-homocysteine + H(+) [RHEA:16841]
Step 9 of 10: hydrogenobyrinic acid a,c-diamide synthase (glutamine-hydrolyzing) (EC 6.3.5.9). Genes: cobB (D8779_12970, A0A4T1ZW45)
  hydrogenobyrinate + 2 L-glutamine + 2 ATP + 2 H2O = hydrogenobyrinate a,c-diamide + 2 L-glutamate + 2 ADP + 2 phosphate + 2 H(+) [RHEA:12544]

Sub-pathway: adenosylcobalamin from cob(II)yrinate a,c-diamide
Step 2 of 7: corrinoid adenosyltransferase (EC 2.5.1.17). Genes: cobO (D8779_12975, A0A4T1ZYG2)
  2 cob(II)yrinate a,c diamide + reduced [electron-transfer flavoprotein] + 2 ATP = 2 adenosylcob(III)yrinate a,c-diamide + 2 triphosphate + oxidized [electron-transfer flavoprotein] + 3 H(+) [RHEA:11528]
  2 cob(II)alamin + reduced [electron-transfer flavoprotein] + 2 ATP = 2 adenosylcob(III)alamin + 2 triphosphate + oxidized [electron-transfer flavoprotein] + 3 H(+) [RHEA:28671]
Step 2 of 7: corrinoid adenosyltransferase (EC 2.5.1.17). Genes: D8779_03280 (A0A4T1ZYT2)
  2 cob(II)alamin + reduced [electron-transfer flavoprotein] + 2 ATP = 2 adenosylcob(III)alamin + 2 triphosphate + oxidized [electron-transfer flavoprotein] + 3 H(+) [RHEA:28671]
  2 cob(II)yrinate a,c diamide + reduced [electron-transfer flavoprotein] + 2 ATP = 2 adenosylcob(III)yrinate a,c-diamide + 2 triphosphate + oxidized [electron-transfer flavoprotein] + 3 H(+) [RHEA:11528]
Step 5 of 7: adenosylcobinamide-phosphate guanylyltransferase (EC 2.7.7.62); adenosylcobinamide kinase (EC 2.7.1.156). Genes: D8779_12945 (A0A4T1ZVH1)
  adenosylcob(III)inamide phosphate + GTP + H(+) = adenosylcob(III)inamide-GDP + diphosphate [RHEA:22712]
  adenosylcob(III)inamide + GTP = adenosylcob(III)inamide phosphate + GDP + H(+) [RHEA:15765]
  adenosylcob(III)inamide + ATP = adenosylcob(III)inamide phosphate + ADP + H(+) [RHEA:15769]
Step 7 of 7: adenosylcobinamide-GDP ribazoletransferase (EC 2.7.8.26). Genes: cobS (D8779_12930, A0A4T1ZVH8)
  alpha-ribazole + adenosylcob(III)inamide-GDP = adenosylcob(III)alamin + GMP + H(+) [RHEA:16049]
  alpha-ribazole 5'-phosphate + adenosylcob(III)inamide-GDP = adenosylcob(III)alamin 5'-phosphate + GMP + H(+) [RHEA:23560]

Not placed at a step:
Member: threonine-phosphate decarboxylase (EC 4.1.1.81). Genes: D8779_12955 (A0A4T1ZVM6)
  O-phospho-L-threonine + H(+) = (R)-1-aminopropan-2-yl phosphate + CO2 [RHEA:11492]
Other members. Genes: cobD (D8779_12960, A0A4T1ZWA3), cbiE (D8779_07345, A0A4T2A0I5), D8779_07340 (A0A4T2A2I6), cobJ (D8779_07365, A0A4T2A5X7), cobM (D8779_07425, A0A4T2A5Z3), cobQ (D8779_12950, A0A4V4R7Y4), D8779_07355 (A0A4V4R8G9)
